# RNA biosynthesis > RNA polymerase III-dependent transcription > TATA-box-binding protein (TBP)

Organism: Lupinus albus
Source: MapMan bin assignment (PLAZA 5.0)

Genes assigned to this bin (2):
- Lalb_Chr07g0190661
- Lalb_Chr12g0207601

Identifier: 15.4.1
Parent bin: RNA biosynthesis > RNA polymerase III-dependent transcription
